A KEGG organism pathway
Organism: Rippkaea orientalis PCC 8801 (Prokaryotes > Bacteria > Cyanobacteriota > Rippkaea)
The steps and any description are KEGG's general ones. This genome's genes are matched to them by orthology.

Genes:
* PCC8801_4312: transcription-repair coupling factor [K03723; EC 5.6.2.4]
* PCC8801_3843: excinuclease ABC, A subunit [K03701]
* PCC8801_3669: excinuclease ABC, B subunit [K03702]
* PCC8801_1091: excinuclease ABC, C subunit [K03703]
* PCC8801_2810: UvrD/REP helicase [K03657; EC 5.6.2.4]
* PCC8801_4114: ATP-dependent DNA helicase PcrA [K03657; EC 5.6.2.4]
* PCC8801_3109: DNA polymerase I [K02335; EC 2.7.7.7]
* PCC8801_3418: DNA ligase, NAD-dependent [K01972; EC 6.5.1.2]

The pathway described above: Nucleotide excision repair - Rippkaea orientalis PCC 8801
KEGG pathway cyp03420
Class: Genetic Information Processing > Replication and repair
